Riboflavin/FAD biosynthesis in Roseococcus microcysteis NIBR12

Genome GCF_014764365.1 (Alphaproteobacteria); 8 of 12 orthologous groups present.

- ribA, GTP cyclohydrolase II (COG0807; EC 3.5.4.25): ICW72_RS05400 (WP_184383422.1, 375 aa), ICW72_RS16905 (WP_223880646.1, 394 aa)
- ArfB, 2-amino-5-formylamino-6-ribosylaminopyrimidin-4-one 5'-monophosphate deformylase (COG1402; EC 3.5.1.102): ICW72_RS01665 (WP_191084644.1, 256 aa), ICW72_RS13480 (WP_191083183.1, 261 aa), ICW72_RS13750 (WP_223880591.1, 266 aa), ICW72_RS14145 (WP_191083299.1, 255 aa)
- RibD1, Diaminohydroxyphosphoribosylaminopyrimidine deaminase (COG0117; EC 3.5.4.26): ICW72_RS05390 (WP_269749840.1, 368 aa)
- RibD2, 5-amino-6-(5-phosphoribosylamino)uracil reductase (COG1985; EC 1.1.1.193): ICW72_RS05390 (WP_269749840.1, 368 aa), ICW72_RS19965 (WP_191084262.1, 249 aa)
- RibB, 3,4-dihydroxy-2-butanone 4-phosphate synthase (COG0108; EC 4.1.99.12): ICW72_RS05400 (WP_184383422.1, 375 aa)
- RibE, 6,7-dimethyl-8-ribityllumazine synthase (COG0054; EC 2.5.1.78): ICW72_RS05405 (WP_191085284.1, 164 aa)
- RibC, Riboflavin synthase (COG0307; EC 2.5.1.9): ICW72_RS05395 (WP_191085283.1, 200 aa)
- RibF1, FAD synthase (COG0196; EC 2.7.7.2): ICW72_RS15025 (WP_191083453.1, 305 aa)
Not found in this genome: gch3 (COG2429), RibCA (COG1731), RifK (COG1339), RibL (COG0615)
